Organism: Acer truncatum
Source: MapMan bin assignment (PLAZA 5.0)

Genes assigned to this bin (4):
Atru.chr3.4180, Atru.chr3.4191, Atru.chr4.1853, Atru.chr4.1855

MapMan bin: RNA processing > pre-mRNA splicing > U2-type-intron-specific major spliceosome > U2 small nuclear ribonucleoprotein particle (snRNP) > pre-mRNA splicing factor (PHF5)
Identifier: 16.2.1.2.5
Parent bin: RNA processing > pre-mRNA splicing > U2-type-intron-specific major spliceosome > U2 small nuclear ribonucleoprotein particle (snRNP)
